MapMan bin: Protein homeostasis > ubiquitin-proteasome system > membrane-associated protein degradation > CDC48-NPL4-UFD1 chaperone complex > platform ATPase component CDC48
Species: Cucumis sativus L.
Database: MapMan bin assignment (PLAZA 5.0)
Identifier: 19.2.4.1.1
Parent bin: Protein homeostasis > ubiquitin-proteasome system > membrane-associated protein degradation > CDC48-NPL4-UFD1 chaperone complex

Genes assigned to this bin (5):
- CsaV3_1G001310
- CsaV3_3G035900
- CsaV3_4G030490
- CsaV3_5G033370
- CsaV3_6G039850
